Pathway: Aminoacyl-tRNA biosynthesis - Oryctolagus cuniculus (rabbit)
KEGG pathway ocu00970
Organism: Oryctolagus cuniculus (rabbit) (Eukaryotes > Animals > Mammals > Lagomorpha)
The steps and any description are KEGG's general ones. This genome's genes are matched to them by orthology.
Class: Genetic Information Processing > Translation

## Reactions
- L-Asparaginyl-tRNA(Asn) => L-Aspartyl-tRNA(Asn). L-Asparaginyl-tRNA(Asn) + L-Glutamate + Orthophosphate + ADP <=> L-Aspartyl-tRNA(Asn) + L-Glutamine + ATP + H2O (R04212, EC 6.3.5.6). Catalysed by aspartyl-tRNA(Asn)/glutamyl-tRNA(Gln) amidotransferase subunit A: QRSL1 (100339740); aspartyl-tRNA(Asn)/glutamyl-tRNA(Gln) amidotransferase subunit B: GATB (100356898); aspartyl-tRNA(Asn)/glutamyl-tRNA(Gln) amidotransferase subunit C: GATC (100346657).
- Glutaminyl-tRNA => L-Glutamyl-tRNA(Gln). Glutaminyl-tRNA + L-Glutamate + Orthophosphate + ADP <=> L-Glutamyl-tRNA(Gln) + L-Glutamine + ATP + H2O (R03905, EC 6.3.5.7). Catalysed by aspartyl-tRNA(Asn)/glutamyl-tRNA(Gln) amidotransferase subunit A: QRSL1; aspartyl-tRNA(Asn)/glutamyl-tRNA(Gln) amidotransferase subunit B: GATB; aspartyl-tRNA(Asn)/glutamyl-tRNA(Gln) amidotransferase subunit C: GATC.
- L-Proline => L-Prolyl-tRNA(Pro). ATP + L-Proline + tRNA(Pro) <=> AMP + Diphosphate + L-Prolyl-tRNA(Pro) (R03661, EC 6.1.1.15). Catalysed by bifunctional glutamyl/prolyl-tRNA synthetase: EPRS1 (100340173).
- L-Glutamate => L-Glutamyl-tRNA(Glu). tRNA(Glu) + L-Glutamate + ATP <=> L-Glutamyl-tRNA(Glu) + Diphosphate + AMP (R05578, EC 6.1.1.17). Catalysed by glutamyl-tRNA synthetase: EARS2 (100355536); bifunctional glutamyl/prolyl-tRNA synthetase: EPRS1.

## Other genes on the map
- tRNA-Ala: tRNA-Ala [K14218]
- tRNA-Arg: tRNA-Arg [K14219]
- tRNA-Asn: tRNA-Asn [K14220]
- tRNA-Asp: tRNA-Asp [K14221]
- tRNA-Cys: tRNA-Cys [K14222]
- tRNA-Gln: tRNA-Gln [K14223]
- tRNA-Glu: tRNA-Glu [K14224]
- tRNA-Gly: tRNA-Gly [K14225]
- tRNA-His: tRNA-His [K14226]
- tRNA-Ile: tRNA-Ile [K14227]
- tRNA-Leu-1: tRNA-Leu [K14228]
- tRNA-Leu-2: tRNA-Leu [K14228]
- tRNA-Lys: tRNA-Lys [K14229]
- tRNA-Met: tRNA-Met [K14230]
- tRNA-Phe: tRNA-Phe [K14231]
- tRNA-Pro: tRNA-Pro [K14232]
- tRNA-Ser-1: tRNA-Ser [K14233]
- tRNA-Ser-2: tRNA-Ser [K14233]
- tRNA-Thr: tRNA-Thr [K14234]
- tRNA-Trp: tRNA-Trp [K14235]
- tRNA-Tyr: tRNA-Tyr [K14236]
- tRNA-Val: tRNA-Val [K14237]
